GMP biosynthesis in Hydromonas duriensis

Class: Purine metabolism. Proteins placed by automatic annotation (unreviewed entries).

Sub-pathway: GMP from XMP (L-Gln route)
Step 1 of 1: GMP synthase (glutamine-hydrolyzing) (EC 6.3.5.2). Genes: guaA (DFR44_13314, A0A4R6Y5K4)
  XMP + L-glutamine + ATP + H2O = GMP + L-glutamate + AMP + diphosphate + 2 H(+) [RHEA:11680]
